Pathway: Lysine degradation - Mizuhopecten yessoensis (Yesso scallop)
KEGG pathway myi00310
Organism: Mizuhopecten yessoensis (Yesso scallop) (Eukaryotes > Animals > other Protostomes > Mollusks)
Derived from the reference map by orthology, which does not show that the pathway is active here.
Class: Metabolism > Amino acid metabolism

[Lysine degradation, lysine => saccharopine => acetoacetyl-CoA (module M00032, complete in this genome)]
(1) L-Lysine => N6-(L-1,3-Dicarboxypropyl)-L-lysine. N6-(L-1,3-Dicarboxypropyl)-L-lysine + NADP+ + H2O <=> L-Lysine + 2-Oxoglutarate + NADPH + H+ (R00716, EC 1.5.1.8). Catalysed by alpha-aminoadipic semialdehyde synthase: 110443085.
(2) N6-(L-1,3-Dicarboxypropyl)-L-lysine <=> L-2-Aminoadipate 6-semialdehyde. N6-(L-1,3-Dicarboxypropyl)-L-lysine + NAD+ + H2O <=> L-Glutamate + L-2-Aminoadipate 6-semialdehyde + NADH + H+ (R02313, EC 1.5.1.9). Catalysed by alpha-aminoadipic semialdehyde synthase: 110443085.
(3) L-2-Aminoadipate 6-semialdehyde => L-2-Aminoadipate. L-2-Aminoadipate 6-semialdehyde + NAD+ + H2O <=> L-2-Aminoadipate + NADH + H+ (R03102, EC 1.2.1.31). Catalysed by aldehyde dehydrogenase family 7 member A1: 110455019. Alternatively: L-2-Aminoadipate 6-semialdehyde + NADP+ + H2O <=> L-2-Aminoadipate + NADPH + H+ (R03103, EC 1.2.1.31). Catalysed by aldehyde dehydrogenase family 7 member A1: 110455019.
(4) L-2-Aminoadipate <=> 2-Oxoadipate. L-2-Aminoadipate + 2-Oxoglutarate <=> 2-Oxoadipate + L-Glutamate (R01939, EC 2.6.1.39). Catalysed by kynurenine/2-aminoadipate aminotransferase: 110458623, 110466096.
(5) 2-Oxoadipate + Enzyme N6-(lipoyl)lysine => [Dihydrolipoyllysine-residue succinyltransferase] S-glutaryldihydrolipoyllysine. 2-Oxoadipate + Enzyme N6-(lipoyl)lysine <=> [Dihydrolipoyllysine-residue succinyltransferase] S-glutaryldihydrolipoyllysine + CO2 (R01940, EC 1.2.4.-). Catalysed by 2-oxoadipate dehydrogenase E1 component: 110455544. Alternatively: 2-Oxoadipate + Thiamin diphosphate <=> 4-Carboxy-1-hydroxybutyryl-ThPP + CO2 (R13166, EC 1.2.4.-). Catalysed by 2-oxoadipate dehydrogenase E1 component: 110455544. Then: 4-Carboxy-1-hydroxybutyryl-ThPP + Enzyme N6-(lipoyl)lysine <=> [Dihydrolipoyllysine-residue succinyltransferase] S-glutaryldihydrolipoyllysine + Thiamin diphosphate (R13167, EC 1.2.4.-). Catalysed by 2-oxoadipate dehydrogenase E1 component: 110455544.
(6) [Dihydrolipoyllysine-residue succinyltransferase] S-glutaryldihydrolipoyllysine => Glutaryl-CoA. Glutaryl-CoA + Enzyme N6-(dihydrolipoyl)lysine <=> CoA + [Dihydrolipoyllysine-residue succinyltransferase] S-glutaryldihydrolipoyllysine (R02571, EC 2.3.1.61). Catalysed by 2-oxoglutarate dehydrogenase E2 component (dihydrolipoamide succinyltransferase): 110450449.
- Alternative to steps 5-6: 2-Oxoadipate => Glutaryl-CoA. 2-Oxoadipate + CoA + NAD+ <=> Glutaryl-CoA + CO2 + NADH + H+ (R01933, EC 1.2.1.-). Catalysed by dihydrolipoyl dehydrogenase: 110461708; 2-oxoglutarate dehydrogenase E2 component (dihydrolipoamide succinyltransferase): 110450449; 2-oxoadipate dehydrogenase E1 component: 110455544.
(7) New starting compound: Enzyme N6-(dihydrolipoyl)lysine => Enzyme N6-(lipoyl)lysine. Enzyme N6-(dihydrolipoyl)lysine + NAD+ <=> Enzyme N6-(lipoyl)lysine + NADH + H+ (R07618, EC 1.8.1.4). Catalysed by dihydrolipoyl dehydrogenase: 110461708.
(8) From the product of step 6: Glutaryl-CoA => Crotonoyl-CoA. Glutaryl-CoA + Electron-transferring flavoprotein <=> Crotonoyl-CoA + Reduced electron-transferring flavoprotein + CO2 (R02488, EC 1.3.8.6). Catalysed by glutaryl-CoA dehydrogenase: 110444874, 110442840.
(9) Crotonoyl-CoA => (S)-3-Hydroxybutanoyl-CoA. (S)-3-Hydroxybutanoyl-CoA <=> Crotonoyl-CoA + H2O (R03026, EC 4.2.1.17). Catalysed by enoyl-CoA hydratase: 110448572; enoyl-CoA hydratase / 3-hydroxyacyl-CoA dehydrogenase / 3,2-trans-enoyl-CoA isomerase: 110465017.
(10) (S)-3-Hydroxybutanoyl-CoA <=> Acetoacetyl-CoA. (S)-3-Hydroxybutanoyl-CoA + NAD+ <=> Acetoacetyl-CoA + NADH + H+ (R01975, EC 1.1.1.35). Catalysed by 3-hydroxyacyl-CoA dehydrogenase: 110451237; enoyl-CoA hydratase / 3-hydroxyacyl-CoA dehydrogenase / 3,2-trans-enoyl-CoA isomerase: 110465017.

[Further reactions]
- Acetoacetyl-CoA => Acetyl-CoA. 2 Acetyl-CoA <=> CoA + Acetoacetyl-CoA (R00238, EC 2.3.1.9). Catalysed by acetyl-CoA C-acetyltransferase: 110464709.
- L-Pipecolate => (S)-2,3,4,5-Tetrahydropyridine-2-carboxylate. L-Pipecolate + Oxygen <=> (S)-2,3,4,5-Tetrahydropyridine-2-carboxylate + Hydrogen peroxide (R02204, EC 1.5.3.7). Catalysed by sarcosine oxidase / L-pipecolate oxidase: 110460728, 110457682, 110457683, 110457684.
- Protein lysine => Procollagen 5-hydroxy-L-lysine. Protein lysine + 2-Oxoglutarate + Oxygen <=> Procollagen 5-hydroxy-L-lysine + Succinate + CO2 (R03376, EC 1.14.11.4). Catalysed by procollagen-lysine,2-oxoglutarate 5-dioxygenase, invertebrate: 110462775.
- Procollagen 5-hydroxy-L-lysine => 5-(D-Galactosyloxy)-L-lysine-procollagen. UDP-alpha-D-galactose + Procollagen 5-hydroxy-L-lysine <=> UDP + 5-(D-Galactosyloxy)-L-lysine-procollagen (R03380, EC 2.4.1.50). Catalysed by collagen beta-1,O-galactosyltransferase: 110451334.
- L-Hydroxylysine => 5-Phosphooxy-L-lysine. GTP + L-Hydroxylysine <=> GDP + 5-Phosphooxy-L-lysine (R03378, EC 2.7.1.81). Catalysed by hydroxylysine kinase: 110447799, 110445623, 110458325, 110459149.
- Protein lysine => Protein N6-methyl-L-lysine. Protein lysine + S-Adenosyl-L-methionine <=> Protein N6-methyl-L-lysine + S-Adenosyl-L-homocysteine (R03875, EC 2.1.1.354, 2.1.1.355, 2.1.1.356, 2.1.1.357, 2.1.1.360, 2.1.1.361, 2.1.1.367, 2.1.1.60). Catalysed by [histone H3]-lysine9 N-methyltransferase (ecotropic virus integration site 1 protein): 110452387; [histone H3]-lysine4 N-trimethyltransferase ASH1L: 110465579; [histone H3]-lysine4 N-trimethyltransferase MLL3: 110460322; [histone H3]-lysine4 N-trimethyltransferase MLL5: 110449432; [histone H3]-lysine9 N-trimethyltransferase SUV39H: 110456513; [histone H3]-lysine9 N-trimethyltransferase EHMT: 110467381; [histone H3]-lysine4 N-trimethyltransferase SETD1: 110448131; [histone H3]-lysine36 N-dimethyltransferase NSD2: 110441593; [histone H3]-lysine4/36 N-trimethyltransferase SMYD: 110451076; [histone H3]-lysine79 N-trimethyltransferase: 110440609; [histone H4]-lysine20 N-methyltransferase SETD8: 110442348, 110445834; [histone H3]-lysine27 N-trimethyltransferase EZH2: 110442389; [histone H3]-lysine36 N-dimethyltransferase SETMAR: 110465188; calmodulin-lysine N-methyltransferase: 110445241; [histone H3]-lysine4 N-trimethyltransferase PRDM7/9: 110465669, 110443194.
- Protein N6-methyl-L-lysine => Protein N6,N6-dimethyl-L-lysine. S-Adenosyl-L-methionine + Protein N6-methyl-L-lysine <=> S-Adenosyl-L-homocysteine + Protein N6,N6-dimethyl-L-lysine (R04866, EC 2.1.1.354, 2.1.1.355, 2.1.1.356, 2.1.1.357, 2.1.1.360, 2.1.1.362, 2.1.1.60). Catalysed by [histone H3]-lysine4 N-trimethyltransferase ASH1L: 110465579; [histone H3]-lysine4 N-trimethyltransferase MLL3: 110460322; [histone H3]-lysine4 N-trimethyltransferase MLL5: 110449432; [histone H3]-lysine9 N-trimethyltransferase SUV39H: 110456513; [histone H3]-lysine9 N-trimethyltransferase EHMT: 110467381; [histone H3]-lysine4 N-trimethyltransferase SETD1: 110448131; [histone H3]-lysine36 N-dimethyltransferase NSD2: 110441593; [histone H3]-lysine4/36 N-trimethyltransferase SMYD: 110451076; [histone H3]-lysine79 N-trimethyltransferase: 110440609; [histone H4]-N-methyl-L-lysine20 N-methyltransferase: 110457084; [histone H3]-lysine27 N-trimethyltransferase EZH2: 110442389; [histone H3]-lysine36 N-dimethyltransferase SETMAR: 110465188; calmodulin-lysine N-methyltransferase: 110445241; [histone H3]-lysine4 N-trimethyltransferase PRDM7/9: 110465669, 110443194.
- Protein N6,N6-dimethyl-L-lysine => Protein N6,N6,N6-trimethyl-L-lysine. S-Adenosyl-L-methionine + Protein N6,N6-dimethyl-L-lysine <=> S-Adenosyl-L-homocysteine + Protein N6,N6,N6-trimethyl-L-lysine (R04867, EC 2.1.1.354, 2.1.1.355, 2.1.1.356, 2.1.1.360, 2.1.1.366, 2.1.1.60). Catalysed by [histone H3]-lysine4 N-trimethyltransferase ASH1L: 110465579; [histone H3]-lysine4 N-trimethyltransferase MLL3: 110460322; [histone H3]-lysine4 N-trimethyltransferase MLL5: 110449432; [histone H3]-lysine9 N-trimethyltransferase SUV39H: 110456513; [histone H3]-lysine9 N-trimethyltransferase EHMT: 110467381; [histone H3]-N6,N6-dimethyl-lysine9 N-methyltransferase: 110459908; [histone H3]-lysine4 N-trimethyltransferase SETD1: 110448131; [histone H3]-lysine36 N-dimethyltransferase NSD2: 110441593; [histone H3]-lysine4/36 N-trimethyltransferase SMYD: 110451076; [histone H3]-lysine79 N-trimethyltransferase: 110440609; [histone H3]-lysine27 N-trimethyltransferase EZH2: 110442389; calmodulin-lysine N-methyltransferase: 110445241; [histone H3]-lysine4 N-trimethyltransferase PRDM7/9: 110465669, 110443194.
- N6,N6,N6-Trimethyl-L-lysine => (3S)-3-Hydroxy-N6,N6,N6-trimethyl-L-lysine. N6,N6,N6-Trimethyl-L-lysine + 2-Oxoglutarate + Oxygen <=> (3S)-3-Hydroxy-N6,N6,N6-trimethyl-L-lysine + Succinate + CO2 (R03451, EC 1.14.11.8). Catalysed by trimethyllysine dioxygenase: 110446010.
- 4-Trimethylammoniobutanal => 4-Trimethylammoniobutanoate. 4-Trimethylammoniobutanal + NAD+ + H2O <=> 4-Trimethylammoniobutanoate + NADH + H+ (R03283, EC 1.2.1.3, 1.2.1.47). Catalysed by aldehyde dehydrogenase (NAD+): 110445647, 110442994, 110454302, 110458028, 110458317; aldehyde dehydrogenase family 9 member A1: 110463364; aldehyde dehydrogenase family 7 member A1: 110455019.
- 4-Trimethylammoniobutanoate => Carnitine. 4-Trimethylammoniobutanoate + 2-Oxoglutarate + Oxygen <=> Carnitine + Succinate + CO2 (R02397, EC 1.14.11.1). Catalysed by gamma-butyrobetaine dioxygenase: 110458262.

[Modules complete in this genome]
- Lysine degradation, lysine => saccharopine => acetoacetyl-CoA (M00032)
